Galactose metabolism in Thauera propionica

Class: Carbohydrate metabolism. Proteins placed by automatic annotation (unreviewed entries).

Member: UDP-glucose 4-epimerase (EC 5.1.3.2). Genes: galE (CGK74_17130, A0A235EU66)
  UDP-alpha-D-glucose = UDP-alpha-D-galactose [RHEA:22168]
